Multi-process regulation > circadian clock system > morning element regulation > repression factor (CHE)
Tarenaya hassleriana, MapMan bin assignment (PLAZA 5.0)

Identifier: 27.1.5.3
Parent bin: Multi-process regulation > circadian clock system > morning element regulation

Genes assigned to this bin (1):
- THA.LOC104800669
